Organism: Calamus simplicifolius
Source: MapMan bin assignment (PLAZA 5.0)

Genes assigned to this bin (2):
- CALSI_Maker00026431
- CALSI_Maker00042245

MapMan bin: Cell cycle organisation > organelle division > plastid division > peptidoglycan system > UDP-N-acetylmuramic acid formation > enzyme MurA
Identifier: 13.6.1.8.1.1
Parent bin: Cell cycle organisation > organelle division > plastid division > peptidoglycan system > UDP-N-acetylmuramic acid formation
